L-dopa and L-dopachrome biosynthesis in Dictyota dichotoma
Subsystem of 16bestgem Dictyota dichotoma MALE, a genome-scale metabolic model of Dictyota dichotoma. It holds 3 reactions and 2 genes.

reaction | equation | compartment | EC | gene rule | PMID
L-Tyrosine,L-dopa:oxygen oxidoreductase | L-tyrosine + dioxygen → dopaquinone + H2O | cytosol | - | (D_dichotoma_M_contig553_16210_1) or (D_dichotoma_M_contig100_100_1) | -
rxn02609 | dopaquinone + leucodopachrome → L-dopachrome + L-dopa | cytosol | - | - | -
rxn11972 | dopaquinone → H+ + leucodopachrome | cytosol | - | - | -